Organism: Capsicum annuum
Source: MapMan bin assignment (PLAZA 5.0)

Genes assigned to this bin (1):
- CAN.G257.34

MapMan bin: Multi-process regulation > Programmed Cell Death (PCD) system > PCD regulatory factor (PDCD5)
Identifier: 27.2.8
Parent bin: Multi-process regulation > Programmed Cell Death (PCD) system
